Organism: Actinocatenispora sera NBRC 101916, genome GCF_018324685.1 (Actinomycetota); 17 of 23 orthologous groups of one pathway present.

- AroG1, 3-deoxy-D-arabino-heptulosonate 7-phosphate (DAHP) synthase (COG0722; EC 2.5.1.54): Asera_RS05205 (WP_030445190.1, 364 aa)
- AroG2, 3-deoxy-D-arabino-heptulosonate 7-phosphate (DAHP) synthase (COG3200; EC 2.5.1.54): Asera_RS16575 (WP_030448973.1, 467 aa)
- AroB, 3-dehydroquinate synthetase (COG0337; EC 4.2.3.4): Asera_RS23330 (WP_030447333.1, 364 aa)
- AroQ, 3-dehydroquinate dehydratase (COG0757; EC 4.2.1.10): Asera_RS23325 (WP_030447332.1, 148 aa)
- AroE, Shikimate 5-dehydrogenase (COG0169; EC 1.1.1.25): Asera_RS23350 (WP_244843999.1, 277 aa)
- AroK, Shikimate kinase (COG0703; EC 2.7.1.71): Asera_RS23335 (WP_030447334.1, 179 aa)
- AroA, 5-enolpyruvylshikimate-3-phosphate synthase (COG0128; EC 2.5.1.19): Asera_RS07860 (WP_030447756.1, 426 aa), Asera_RS15255 (WP_084132471.1, 447 aa), Asera_RS23680 (WP_030447402.1, 1009 aa)
- AroC, Chorismate synthase (COG0082; EC 4.2.3.5): Asera_RS23340 (WP_030447335.1, 392 aa)
- PheA, Chorismate mutase (COG1605; EC 5.4.99.5): Asera_RS11120 (WP_030449301.1, 102 aa)
- PheA2, Prephenate dehydratase (COG0077; EC 4.2.1.51): Asera_RS06860 (WP_030445502.1, 314 aa)
- TyrA, Prephenate dehydrogenase (COG0287; EC 1.3.1.12): Asera_RS07830 (WP_244843783.1, 324 aa)
- TrpE, Anthranilate/para-aminobenzoate synthases component I (COG0147): Asera_RS18040 (WP_244843932.1, 752 aa), Asera_RS24830 (WP_030446274.1, 513 aa)
- PabA, Anthranilate/para-aminobenzoate synthase component II (glutamine amidotransferase) (COG0512): Asera_RS06140 (WP_030445363.1, 216 aa), Asera_RS18040 (WP_244843932.1, 752 aa)
- TrpD, Anthranilate phosphoribosyltransferase glycosyltransferase domain (COG0547; EC 2.4.2.18): Asera_RS16215 (WP_030448900.1, 348 aa)
- TrpC, Indole-3-glycerol phosphate synthase (COG0134; EC 4.1.1.48): Asera_RS24820 (WP_030446272.1, 267 aa)
- TrpA, Tryptophan synthase alpha chain (COG0159; EC 4.2.1.20): Asera_RS24810 (WP_030446270.1, 271 aa)
- TrpB, Tryptophan synthase beta chain (COG0133; EC 4.2.1.20): Asera_RS24815 (WP_051802271.1, 388 aa)
Not found in this genome: AroGA (COG2876), AroD (COG0710), AroK2 (COG1685), AroH (COG4401), TrpF (COG0135), TrpB2 (COG1350)

Pathway or system: Aromatic amino acid biosynthesis.
